Menaquinone biosynthesis in Methanoculleus sediminis

Class: Quinol/quinone metabolism. Proteins placed by automatic annotation (unreviewed entries).

Other members. Genes: SZ63_06265 (A0A0H1R7H6)
